GDP-L-fucose biosynthesis via de novo pathway in Trypanosoma brucei brucei TREU927

Class: Nucleotide-sugar biosynthesis. Proteins placed by automatic annotation (unreviewed entries).

Other members. Genes: Tb11.01.5560 (Q382D8)
